Organism: Paraburkholderia antibiotica. Proteins placed by automatic annotation (unreviewed entries).

Sub-pathway: phosphatidate from CDP-diacylglycerol
Step 1 of 1: CDP-diacylglycerol diphosphatase (EC 3.6.1.26). Genes: HHL14_19135 (A0A7X9X7J3)
  a CDP-1,2-diacyl-sn-glycerol + H2O = a 1,2-diacyl-sn-glycero-3-phosphate + CMP + 2 H(+) [RHEA:15221]

Pathway: CDP-diacylglycerol degradation (phospholipid metabolism) in Paraburkholderia antibiotica.
